UMP biosynthesis via salvage pathway in Amycolatopsis camponoti

Class: Pyrimidine metabolism. Proteins placed by automatic annotation (unreviewed entries).

Sub-pathway: UMP from uracil
Step 1 of 1: uracil phosphoribosyltransferase (EC 2.4.2.9). Genes: upp (AA23TX_09289, A0A6I8M6N1)
  UMP + diphosphate = 5-phospho-alpha-D-ribose 1-diphosphate + uracil [RHEA:13017]
